Tricarboxylic acid cycle in Ignavibacterium album JCM 16511

Class: Carbohydrate metabolism. Proteins placed by automatic annotation (unreviewed entries).

Sub-pathway: (S)-malate from fumarate
Step 1 of 1: fumarate hydratase (EC 4.2.1.2). Genes: fumC (IALB_2739, I0AN85)
  (S)-malate = fumarate + H2O [RHEA:12460]

Sub-pathway: isocitrate from oxaloacetate
Step 2 of 2: aconitate hydratase (EC 4.2.1.3). Genes: IALB_1150 (I0AIQ4), acnA (IALB_2872, I0ANL8)
  citrate = D-threo-isocitrate [RHEA:10336]

Sub-pathway: succinyl-CoA from 2-oxoglutarate (dehydrogenase route)
Step 1 of 1: dihydrolipoyllysine-residue succinyltransferase (EC 2.3.1.61). Genes: sucA (IALB_1242, I0AIZ6)
  N(6)-[(R)-dihydrolipoyl]-L-lysyl-[protein] + succinyl-CoA = N(6)-[(R)-S(8)-succinyldihydrolipoyl]-L-lysyl-[protein] + CoA [RHEA:15213]

Sub-pathway: succinate from succinyl-CoA (ligase route)
Step 1 of 1: succinate--CoA ligase (ADP-forming) (EC 6.2.1.5); succinate--CoA ligase (GDP-forming) (EC 6.2.1.4). Genes: sucC (IALB_1071, I0AIH5), sucD (IALB_2101, I0ALE9)
  succinate + ATP + CoA = succinyl-CoA + ADP + phosphate [RHEA:17661]
  GTP + succinate + CoA = succinyl-CoA + GDP + phosphate [RHEA:22120]

Not placed at a step:
Other members. Genes: gltA (IALB_2672, I0AN18)
